Organism: Lupinus albus
Source: MapMan bin assignment (PLAZA 5.0)

Genes assigned to this bin (63):
Lalb_Chr01g0004111, Lalb_Chr02g0154421, Lalb_Chr02g0157461, Lalb_Chr02g0159311, Lalb_Chr03g0026691, Lalb_Chr03g0042091, Lalb_Chr04g0254351, Lalb_Chr05g0213131, Lalb_Chr05g0216231, Lalb_Chr05g0218321, Lalb_Chr05g0218521, Lalb_Chr06g0168651, Lalb_Chr06g0172641, Lalb_Chr06g0175291, Lalb_Chr07g0178421, Lalb_Chr07g0182751, Lalb_Chr07g0186461, Lalb_Chr08g0235691, Lalb_Chr08g0240051, Lalb_Chr08g0240701, Lalb_Chr09g0322921, Lalb_Chr09g0322951, Lalb_Chr09g0325891, Lalb_Chr09g0327541, Lalb_Chr09g0327721,
Lalb_Chr09g0327731, Lalb_Chr10g0098311, Lalb_Chr11g0066491, Lalb_Chr11g0067031, Lalb_Chr11g0068381, Lalb_Chr11g0071341, Lalb_Chr12g0197371, Lalb_Chr12g0201601, Lalb_Chr12g0205171, Lalb_Chr13g0302671, Lalb_Chr13g0303181, Lalb_Chr15g0089921, Lalb_Chr16g0378181, Lalb_Chr16g0378371, Lalb_Chr16g0380741, Lalb_Chr16g0381561, Lalb_Chr16g0383531, Lalb_Chr16g0383901, Lalb_Chr17g0336181, Lalb_Chr17g0340791, Lalb_Chr17g0342791, Lalb_Chr18g0044521, Lalb_Chr18g0059481, Lalb_Chr18g0059761, Lalb_Chr19g0125441,
Lalb_Chr19g0132491, Lalb_Chr19g0137461, Lalb_Chr19g0137801, Lalb_Chr20g0117441, Lalb_Chr20g0121671, Lalb_Chr20g0121691, Lalb_Chr21g0311671, Lalb_Chr21g0318671, Lalb_Chr22g0349961, Lalb_Chr22g0350151, Lalb_Chr22g0351701, Lalb_Chr23g0271681, Lalb_Chr24g0394201

MapMan bin: RNA biosynthesis > transcriptional regulation > C2C2 transcription factor superfamily > transcription factor (DOF)
Identifier: 15.5.1.5
Parent bin: RNA biosynthesis > transcriptional regulation > C2C2 transcription factor superfamily
